MapMan bin: RNA processing > mRNA sequestration > mRNA endoribonuclease (G3BP)
Species: Saccharum spontaneum
Database: MapMan bin assignment (PLAZA 5.0)
Identifier: 16.8.1
Parent bin: RNA processing > mRNA sequestration

Genes assigned to this bin (18):
Sspon.01G0012480-1A, Sspon.01G0012480-2B, Sspon.01G0012480-3C, Sspon.02G0003760-1A, Sspon.02G0004250-1A, Sspon.02G0004250-1P, Sspon.02G0004250-2B, Sspon.02G0034210-1B, Sspon.04G0025950-1B, Sspon.04G0025950-1T, Sspon.04G0025950-2C, Sspon.04G0036660-1D, Sspon.05G0007260-1A, Sspon.05G0007260-2B, Sspon.05G0013270-1A, Sspon.05G0013270-2C, Sspon.05G0032160-1C, Sspon.05G0032160-2D
